Organism: Kriegella aquimaris. Proteins placed by automatic annotation (unreviewed entries).

Sub-pathway: pyridoxal 5'-phosphate from pyridoxine 5'-phosphate
Step 1 of 1: pyridoxal 5'-phosphate synthase (EC 1.4.3.5). Genes: pdxH (SAMN04488514_12013, A0A1G9Y0R7)
  pyridoxine 5'-phosphate + O2 = pyridoxal 5'-phosphate + H2O2 [RHEA:15149]
  pyridoxamine 5'-phosphate + O2 + H2O = pyridoxal 5'-phosphate + H2O2 + NH4(+) [RHEA:15817]

Pathway: pyridoxal 5'-phosphate salvage (cofactor metabolism) in Kriegella aquimaris.
